Clusters of the STRING functional association network
Organism: Hungatella hathewayi
Each line gives the genes, then the name.

CUN44641.1, CUN44663.1, lptB_1, CUN45149.1, CUN45254.1, ycjO_3, CUN45310.1, potD, ydcV_1, potB_1, yehU_10, CUN92544.1, CUN92574.1, ugpC_2, potH, pdhR, ecsA, CUN92747.1, CUO02394.1, CUO02433.1, ybhF_2, yvoA_3, ybhF_6, CUO40407.1, CUO40425.1, phnX, phnW, CUO50138.1, CUO50155.1, potA_2, rpiR, clcA, lytA_13, potB_2, ydcV_2, ugpC_6, potF, CUO77980.1, ybhF_9, yvoA_5, CUP11238.1, potA_3, CUP11279.1, CUP11298.1, CUP17975.1, CUP21536.1, sigV_3, CUP21602.1, ybhF_11, CUP21652.1, pdaA_3, yvoA_7, drrA_2, CUP33084.1 -> Mostly uncharacterized, incl. Polyamine transport, and Iron ion homeostasis
CUN45149.1, CUN45254.1, ycjO_3, CUN45310.1, potD, ydcV_1, potB_1, yehU_10, CUN92544.1, CUN92574.1, ugpC_2, potH, phnX, phnW, CUO50138.1, CUO50155.1, potA_2, rpiR, clcA, lytA_13, potB_2, ydcV_2, ugpC_6, potF, CUP11238.1, potA_3, CUP11279.1, CUP11298.1 -> Mixed, incl. Polyamine transport, and Iron ion homeostasis
CUN45149.1, CUN45254.1, ycjO_3, CUN45310.1, potD, ydcV_1, potB_1, yehU_10, CUN92544.1, CUN92574.1, ugpC_2, potH, potB_2, ydcV_2, ugpC_6, potF, potA_3 -> Mixed, incl. Polyamine transport, and Iron ion homeostasis
yehU_10, CUN92544.1, CUN92574.1, ugpC_2, potH -> Mixed, incl. Ferric binding protein, and Iron transport
CUN59917.1, dcd, rsh, adk, nrdA, nrdB, pyrG, nrdD_2, mazG, pflA_2, nrdD_3 -> Mixed, incl. Oxidoreductase activity, acting on CH or CH2 groups, disulfide as acceptor, and dUTP metabolic process
potD, ydcV_1, potB_1, potB_2, ydcV_2, ugpC_6, potF, potA_3 -> Polyamine transport, and ABC-type polyamine transporter activity
adk, nrdA, nrdB, nrdD_2, pflA_2, nrdD_3 -> Oxidoreductase activity, acting on CH or CH2 groups, disulfide as acceptor, and AAA domain
phnX, phnW, CUO50138.1, CUO50155.1, potA_2 -> Mixed, incl. Cys/Met metabolism PLP-dependent enzyme, and Haloacid dehalogenase-like hydrolase
CUN44641.1, CUN44663.1, lptB_1, pdhR, ecsA, CUN92747.1, CUO02394.1, CUO02433.1, ybhF_2, yvoA_3, ybhF_6, CUO40407.1, CUO40425.1, CUO77980.1, ybhF_9, yvoA_5, CUP17975.1, CUP21536.1, sigV_3, CUP21602.1, ybhF_11, CUP21652.1, pdaA_3, yvoA_7, drrA_2, CUP33084.1 -> Mixed, incl. Transcription regulator HTH, GntR, and ABC-2 family transporter protein
pdhR, ecsA, CUN92747.1, yvoA_3, ybhF_6, CUO40407.1, CUO40425.1, CUO77980.1, ybhF_9, yvoA_5, pdaA_3, yvoA_7, drrA_2, CUP33084.1 -> Mixed, incl. Transcription regulator HTH, GntR, and ABC-2 family transporter protein
pdhR, ecsA, CUN92747.1, CUO77980.1, ybhF_9, yvoA_5 -> Transcription regulator HTH, GntR, and ABC transporter-like, ATP-binding domain
CUN44641.1, CUN44663.1, lptB_1, CUO02394.1, CUO02433.1, ybhF_2, CUP17975.1, CUP21536.1, sigV_3, CUP21602.1, ybhF_11, CUP21652.1 -> Mixed, incl. ABC-2 family transporter protein, and Cyclase activity
CUN44641.1, CUN44663.1, lptB_1, CUO02394.1, CUO02433.1, ybhF_2 -> Mixed, incl. ABC-2 family transporter protein, and Glutathione metabolism
CUP17975.1, CUP21536.1, sigV_3, CUP21602.1, ybhF_11, CUP21652.1 -> Mixed, incl. Cyclase activity, and ABC-2 family transporter protein
CUN51968.1, CUN51994.1, CUN52116.1, livF, lptB_2, rbsC_1, livH, braC, CUN87753.1, CUN87780.1, artM_1, tcyA, tcyB_1, artM_2, artQ_1, artP, glnH, artQ_2, artM_4, CUO72553.1, pitA, pstS, pstC, pstA, pstB3, phoU, sphX, phnE_1, phnE_2, phnC, CUO82712.1, fliY, tcyB_2, artM_5 -> Mixed, incl. Phosphate ion transport, and Amino acid transmembrane transport
CUN51968.1, CUN51994.1, CUN52116.1, livF, lptB_2, rbsC_1, livH, braC, CUN87753.1, CUN87780.1, artM_1, tcyA, tcyB_1, artM_2, artQ_1, artP, glnH, artQ_2, artM_4, fliY, tcyB_2, artM_5 -> Mixed, incl. Amino acid transmembrane transport, and Ligand-gated channel activity
artM_1, tcyA, tcyB_1, artM_2, artQ_1, artP, glnH, artQ_2, artM_4, fliY, tcyB_2, artM_5 -> Mixed, incl. Ligand-gated channel activity, and Amino acid ABC transporter, permease protein, 3-TM domain
artM_1, tcyA, tcyB_1, glnH, artQ_2, artM_4 -> Ligand-gated channel activity, and Amino acid transmembrane transport
livF, lptB_2, rbsC_1, livH, braC -> Branched-chain amino acid transport, and Receptor
CUO72553.1, pitA, pstS, pstC, pstA, pstB3, phoU, sphX, phnE_1, phnE_2, phnC, CUO82712.1 -> Phosphate ion transport, and Organic phosphonate transport
pstS, pstC, pstA, pstB3, phoU -> Phosphate transport, and PBP domain
CUN60961.1, pgl2_1, zwf, gnd, pgl1, yehY, opuCC_1, proV, yehW_1, CUN77496.1, CUO53086.1, msbA_3, lytB_5, pgl2_3, opuCC_2, cysA_2, yehW_2 -> Mixed, incl. NADPH regeneration, and Glycine betaine transport
yehY, opuCC_1, proV, yehW_1, opuCC_2, cysA_2, yehW_2 -> Mixed, incl. Glycine betaine transport, and ABC-type glycine betaine transport system, substrate-binding domain
zwf, gnd, pgl1, CUN77496.1, lytB_5, pgl2_3 -> Lactonase, 7-bladed beta propeller, and Pentose shunt
CUN92801.1, gabR, CUN92890.1, slyA, CUN92950.1, CUN92985.1, CUN93051.1, yheH_1, yheI, CUO35045.1, marR2, mepA_35, spoVG, ddh, CUP46501.1, yheH_2, CUP46593.1 -> Mixed, incl. ABC transporter transmembrane region, and Helix_turn_helix multiple antibiotic resistance protein
yheH_1, yheI, CUO35045.1, marR2, mepA_35, spoVG, ddh, CUP46501.1, yheH_2, CUP46593.1 -> Mixed, incl. ABC transporter transmembrane region, and Diaminopimelate biosynthesis
spoVG, ddh, CUP46501.1, yheH_2, CUP46593.1 -> Mixed, incl. Diaminopimelate biosynthesis, and Septation
yheH_1, yheI, CUO35045.1, marR2, mepA_35 -> Helix_turn_helix multiple antibiotic resistance protein, and ABC transporter transmembrane region
CUN92801.1, gabR, CUN92890.1, slyA, CUN92950.1, CUN92985.1 -> Mixed, incl. Type 1 protein exporter, and Aminotransferase, class I/classII
nreC_1, cph1, tauA_1, cmpD_1, ssuC_1, CUN94846.1, ssuA_1, ssuC1_1, cmpB_1, ssuB3_1, ssuB_2, CUO15055.1, ssuB_3, ssuB3_2, cmpB_2, cmpB_3, ssuA_2, tauA_2, cmpD_2, ssuC_2, CUO50477.1, CUO50496.1, CUO50526.1, artM_3, ssuC_3, CUO54659.1, CUO55674.1, CUO55708.1, CUO55739.1, tauA_3, ssuC_4, ssuB_4, CUO73874.1, mepA_27, cmpD_3, cmpB_4, CUO96912.1, arnC_2, cynR_7, yedE_1, CUO97084.1, yedE_2, ssuB_6, cmpD_4, ssuC_6, cmpB_5, ssuA_3, ysdC_1, cmpD_5, cmpC, ssuC1_2, ssuC_7, ssuA_4, sgcQ_2, glpR_3, CUP24589.1 -> Sulfur metabolism, and Sulphur transport
nreC_1, cph1, tauA_1, cmpD_1, ssuC_1, ssuA_1, ssuC1_1, cmpB_1, ssuB3_1, ssuB_2, CUO15055.1, ssuB_3, ssuB3_2, cmpB_2, cmpB_3, ssuA_2, tauA_2, cmpD_2, ssuC_2, artM_3, ssuC_3, CUO54659.1, tauA_3, ssuC_4, ssuB_4, cmpD_3, cmpB_4, CUO96912.1, arnC_2, cynR_7, yedE_1, CUO97084.1, yedE_2, ssuB_6, cmpD_4, ssuC_6, cmpB_5, ssuA_3, ysdC_1, cmpD_5, cmpC, ssuC1_2, ssuC_7, ssuA_4, sgcQ_2, glpR_3 -> Sulfur metabolism, and Sulphur transport
nreC_1, cph1, tauA_1, cmpD_1, ssuC_1, ssuA_1, ssuC1_1, cmpB_1, ssuB3_1, ssuB_2, CUO15055.1, ssuB_3, ssuB3_2, cmpB_2, cmpB_3, ssuA_2, tauA_2, cmpD_2, ssuC_2, artM_3, ssuC_3, CUO54659.1, tauA_3, ssuC_4, ssuB_4, ssuB_6, cmpD_4, ssuC_6, cmpB_5, ssuA_3, ysdC_1, cmpD_5, cmpC, ssuC1_2, ssuC_7, ssuA_4, sgcQ_2, glpR_3 -> Sulfur metabolism
nreC_1, cph1, tauA_1, cmpD_1, ssuC_1, ssuA_1, ssuC1_1, cmpB_1, ssuB3_1, ssuB_2, CUO15055.1, ssuB_3, ssuB3_2, cmpB_2, cmpB_3, ssuA_2, tauA_2, cmpD_2, ssuC_2, artM_3, ssuC_3, CUO54659.1, tauA_3, ssuC_4, ssuB_4, ssuB_6, cmpD_4, ssuC_6, cmpB_5, ssuA_3 -> Sulfur metabolism
ssuA_1, ssuC1_1, cmpB_1, ssuB3_1, ssuB_2, CUO15055.1, ssuB_3, ssuB3_2, cmpB_2, cmpB_3, ssuA_2, tauA_2, cmpD_2, ssuC_2, tauA_3, ssuC_4, ssuB_4, ssuB_6, cmpD_4, ssuC_6, cmpB_5, ssuA_3 -> Sulfur metabolism
ssuB_3, ssuB3_2, cmpB_2, cmpB_3, ssuA_2, tauA_2, cmpD_2, ssuC_2, tauA_3, ssuC_4, ssuB_4, ssuB_6, cmpD_4, ssuC_6, cmpB_5, ssuA_3 -> Sulfur metabolism
tauA_2, cmpD_2, ssuC_2, tauA_3, ssuC_4, ssuB_4, ssuB_6, cmpD_4, ssuC_6, cmpB_5, ssuA_3 -> SsuA/THI5-like, and Sulfur metabolism
tauA_2, cmpD_2, ssuC_2, tauA_3, ssuC_4, ssuB_4 -> SsuA/THI5-like, and Sulfur metabolism
ssuB_6, cmpD_4, ssuC_6, cmpB_5, ssuA_3 -> SsuA/THI5-like, and Sulfur metabolism
ssuB_3, ssuB3_2, cmpB_2, cmpB_3, ssuA_2 -> NMT1/THI5 like, and Sulfur metabolism
ssuA_1, ssuC1_1, cmpB_1, ssuB3_1, ssuB_2 -> NMT1/THI5 like, and Sulfur metabolism
